Organism: Thermotomaculum hydrothermale. Proteins placed by automatic annotation (unreviewed entries).

Member: phosphatidylglycerol--prolipoprotein diacylglyceryl transferase (EC 2.5.1.145). Genes: lgt (TTHT_1865, A0A7R6PNH1)
  L-cysteinyl-[prolipoprotein] + a 1,2-diacyl-sn-glycero-3-phospho-(1'-sn-glycerol) = an S-1,2-diacyl-sn-glyceryl-L-cysteinyl-[prolipoprotein] + sn-glycerol 1-phosphate + H(+) [RHEA:56712]

Pathway: lipoprotein biosynthesis (diacylglyceryl transfer) (protein modification) in Thermotomaculum hydrothermale.
